Thiamine biosynthesis in Iocasia fonsfrigidae NS-1

Genome GCF_017751145.1 (Clostridia); 6 of 11 orthologous groups present.

- ThiC, 4-amino-2-methyl-5-hydroxymethylpyrimidine (HMP) synthase ThiC (COG0422; EC 4.1.99.17): GM661_RS00175 (WP_230869744.1, 428 aa)
- ThiD, Hydroxymethylpyrimidine/phosphomethylpyrimidine kinase (COG0351; EC 2.7.1.49;EC 2.7.4.7): GM661_RS00185 (WP_230868214.1, 274 aa)
- ThiE, Thiamine monophosphate synthase (COG0352; EC 2.5.1.3): GM661_RS00170 (WP_230868212.1, 212 aa)
- ThiI, Adenylyl- and sulfurtransferase ThiI (COG0301; EC 2.8.1.4): GM661_RS16920 (WP_230867849.1, 69 aa), GM661_RS16925 (WP_230867850.1, 326 aa)
- ThiH, 2-iminoacetate synthase ThiH (COG1060; EC 4.1.99.19): GM661_RS06145 (WP_230869219.1, 466 aa)
- ThiM, Hydroxyethylthiazole kinase (COG2145; EC 2.7.1.50): GM661_RS00190 (WP_230868215.1, 269 aa)
Not found in this genome: ThiS (COG2104), ThiG (COG2022), ThiL (COG0611), ThiN (COG1564), ThiR (COG1992)
